Carbohydrate-active enzymes of one genome, by CAZy family (locus or protein name [GenBank protein]).
Glycoside Hydrolases (GH) in 136 proteins; GlycosylTransferases (GT) in 62 proteins; Polysaccharide Lyases (PL) in 5 proteins; Carbohydrate Esterases (CE) in 14 proteins; Carbohydrate-Binding Modules (CBM) in 24 proteins

GH1 (1): IZT61_18645 [QPH39055.1]
GH2 (13): IZT61_03445 [QPH40347.1]; IZT61_06625 [QPH40933.1]; IZT61_10020 [QPH41562.1]; IZT61_06445 [QPH40901.1]; IZT61_12510 [QPH37927.1]; IZT61_20260 [QPH39347.1]; IZT61_02730 [QPH41759.1]; IZT61_02810 [QPH40228.1]; IZT61_02170 [QPH40113.1]; IZT61_13815 [QPH38170.1]; IZT61_02725 [QPH41758.1]; IZT61_03465 [QPH40351.1]; IZT61_02175 [QPH40114.1]
GH2+CBM32 (1): IZT61_00655 [QPH39828.1]
GH2+CBM57+CBM97 (1): IZT61_02910 [QPH40246.1]
GH2+CBMnc (1): IZT61_03450 [QPH40348.1]
GH3 (4): IZT61_03455 [QPH40349.1]; IZT61_18840 (BglX) [QPH39091.1]; IZT61_15255 [QPH41895.1]; IZT61_02160 [QPH41751.1]
GH5 (1): IZT61_03555 [QPH40369.1]
GH5+CBM6 (1): IZT61_03865 [QPH40428.1]
GH10 (1): IZT61_03460 [QPH40350.1]
GH13 (5): IZT61_02510 [QPH40172.1]; IZT61_09920 [QPH41544.1]; IZT61_22040 [QPH39681.1]; IZT61_02525 [QPH40175.1]; IZT61_09900 [QPH41540.1]
GH13+GH77 (1): IZT61_01670 (TreY) [QPH40022.1]
GH15 (3): IZT61_04755 [QPH40593.1]; IZT61_16220 [QPH38611.1]; IZT61_21040 [QPH39493.1]
GH16 (3): IZT61_04625 [QPH40569.1]; IZT61_13170 [QPH38050.1]; IZT61_15530 [QPH41897.1]
GH18 (1): IZT61_10620 [QPH41666.1]
GH20 (7): IZT61_00480 [QPH39795.1]; IZT61_17155 [QPH38781.1]; IZT61_04630 (fragment) [QPH41780.1]; IZT61_04570 [QPH40559.1]; IZT61_21620 [QPH39606.1]; IZT61_18405 [QPH39012.1]; IZT61_20165 [QPH39330.1]
GH23 (1): IZT61_09550 [QPH41475.1]
GH23+CBM50+CBM50 (1): IZT61_15030 [QPH38391.1]
GH25 (1): IZT61_05070 [QPH40648.1]
GH28 (2): IZT61_02920 [QPH40248.1]; IZT61_14230 [QPH38246.1]
GH29 (8): IZT61_06140 [QPH40844.1]; IZT61_07785 [QPH41148.1]; IZT61_13785 [QPH38164.1]; IZT61_12520 [QPH37929.1]; IZT61_08830 [QPH41340.1]; IZT61_18545 [QPH39037.1]; IZT61_18260 [QPH38984.1]; IZT61_07760 [QPH41143.1]
GH30 (3): IZT61_03870 [QPH40429.1]; IZT61_07235 [QPH41045.1]; IZT61_03430 [QPH41767.1]
GH31 (1): IZT61_07510 [QPH41099.1]
GH32 (1): IZT61_20190 [QPH39334.1]
GH33 (2): IZT61_04590 [QPH40562.1]; IZT61_02795 [QPH40226.1]
GH35 (2): IZT61_18265 [QPH38985.1]; IZT61_09750 [QPH41512.1]
GH43 (5): IZT61_18845 [QPH39092.1]; IZT61_02830 [QPH40231.1]; IZT61_20250 [QPH39345.1]; IZT61_05615 [QPH40746.1]; IZT61_06060 [QPH40828.1]
GH43+CBM91 (2): IZT61_14240 [QPH38248.1]; IZT61_04055 [QPH40465.1]
GH65 (1): IZT61_09905 [QPH41541.1]
GH67 (1): IZT61_06235 [QPH40861.1]
GH73+CBM50 (2): IZT61_13600 [QPH38131.1]; IZT61_13595 [QPH38130.1]
GH76 (2): IZT61_06195 [QPH40854.1]; IZT61_06205 [QPH40856.1]
GH78 (5): IZT61_02765 [QPH40220.1]; IZT61_02805 [QPH40227.1]; IZT61_07420 [QPH41081.1]; IZT61_06350 [QPH40883.1]; IZT61_02740 [QPH40215.1]
GH88 (4): IZT61_03435 [QPH40345.1]; IZT61_18280 [QPH38988.1]; IZT61_02150 [QPH40111.1]; IZT61_06145 [QPH40845.1]
GH92 (7): IZT61_12515 [QPH37928.1]; IZT61_03755 [QPH40407.1]; IZT61_02250 [QPH41752.1]; IZT61_08825 [QPH41339.1]; IZT61_08850 [QPH41344.1]; IZT61_06200 [QPH40855.1]; IZT61_08300 [QPH41242.1]
GH95 (4): IZT61_18270 [QPH38986.1]; IZT61_02915 [QPH40247.1]; IZT61_03760 [QPH40408.1]; IZT61_18535 [QPH41922.1]
GH97 (2): IZT61_07895 [QPH41169.1]; IZT61_02555 [QPH40181.1]
GH105 (3): IZT61_04015 [QPH40458.1]; IZT61_14225 [QPH38245.1]; IZT61_06555 [QPH41801.1]
GH106 (1): IZT61_02685 [QPH40206.1]
GH109 (1): IZT61_03290 [QPH40317.1]
GH115 (1): IZT61_06240 [QPH40862.1]
GH117 (2): IZT61_19070 [QPH39133.1]; IZT61_22135 [QPH39700.1]
GH123 (1): IZT61_19435 [QPH39197.1]
GH125 (1): IZT61_02240 [QPH40126.1]
GH127 (1): IZT61_02680 [QPH40205.1]
GH130 (3): IZT61_08910 [QPH41355.1]; IZT61_01590 [QPH40006.1]; IZT61_02260 [QPH40129.1]
GH136 (1): IZT61_06635 [QPH40935.1]
GH137 (1): IZT61_02735 [QPH40214.1]
GH138 (1): IZT61_02930 [QPH40250.1]
GH139 (1): IZT61_02670 [QPH40203.1]
GH140 (1): IZT61_02835 [QPH40232.1]
GH141 (1): IZT61_02780 [QPH40223.1]
GH142 (1): IZT61_02925 [QPH40249.1]
GH143 (1): IZT61_02825 [QPH40230.1]
GH144 (2): IZT61_18850 [QPH39093.1]; IZT61_18855 [QPH39094.1]
GH154 (2): IZT61_18285 [QPH38989.1]; IZT61_06150 [QPH40846.1]
GH171 (1): IZT61_21885 [QPH39652.1]
GH177 (1): IZT61_22055 [QPH39684.1]
GT1 (2): IZT61_12660 (fragment) [QPH37955.1]; IZT61_14435 [QPH38285.1]
GT2 (17): IZT61_08565 [QPH41292.1]; IZT61_08485 [QPH41276.1]; IZT61_01215 [QPH39937.1]; IZT61_18375 [QPH39006.1]; IZT61_17445 [QPH38836.1]; IZT61_06735 [QPH40952.1]; IZT61_10640 [QPH41670.1]; IZT61_17420 [QPH38831.1]; IZT61_17360 [QPH38820.1]; IZT61_17400 [QPH38827.1]; IZT61_06740 [QPH40953.1]; IZT61_13810 [QPH38169.1]; IZT61_03085 [QPH41765.1]; IZT61_05925 [QPH40803.1]; IZT61_14790 [QPH38353.1]; IZT61_02320 [QPH40137.1]; IZT61_17410 [QPH38829.1]
GT4 (16): IZT61_01595 [QPH40007.1]; IZT61_06385 [QPH40889.1]; IZT61_10315 [QPH41613.1]; IZT61_08585 [QPH41295.1]; IZT61_06415 [QPH40895.1]; IZT61_01205 [QPH39935.1]; IZT61_01225 [QPH39939.1]; IZT61_01170 [QPH39928.1]; IZT61_08510 [QPH41281.1]; IZT61_17435 [QPH38834.1]; IZT61_14810 [QPH38357.1]; IZT61_09755 (BshA) [QPH41513.1]; IZT61_01220 [QPH39938.1]; IZT61_14815 [QPH38358.1]; IZT61_08515 [QPH41282.1]; IZT61_13800 [QPH38167.1]
GT5 (2): IZT61_20380 [QPH39368.1]; IZT61_11585 (fragment) [QPH41856.1]
GT9 (2): IZT61_08490 [QPH41277.1]; IZT61_08495 [QPH41278.1]
GT11 (1): IZT61_17440 [QPH38835.1]
GT14 (1): IZT61_08525 [QPH41284.1]
GT19 (1): IZT61_08880 (LpxB) [QPH41349.1]
GT20 (1): IZT61_21045 [QPH39494.1]
GT26 (2): IZT61_01250 [QPH39944.1]; IZT61_08590 [QPH41296.1]
GT28 (1): IZT61_07625 (MurG) [QPH41119.1]
GT51 (5): IZT61_18990 (MtgA) [QPH39121.1]; IZT61_01470 [QPH39986.1]; IZT61_02615 (PbpC) [QPH40192.1]; IZT61_10755 [QPH41693.1]; IZT61_13480 [QPH38109.1]
GT75 (1): IZT61_14805 [QPH38356.1]
GT119 (2): IZT61_19135 (RodA) [QPH39146.1]; IZT61_07630 [QPH41120.1]
GTnc (8): IZT61_00005 [QPH39704.1]; IZT61_20525 [QPH41945.1]; IZT61_01190 [QPH39932.1]; IZT61_08580 [QPH41294.1]; IZT61_17415 [QPH38830.1]; IZT61_17405 [QPH38828.1]; IZT61_17390 [QPH38826.1]; IZT61_16845 [QPH38722.1]
PL1 (2): IZT61_02850 [QPH40235.1]; IZT61_02845 [QPH40234.1]
PL8 (1): IZT61_18275 [QPH38987.1]
PL10 (1): IZT61_14220 (PelA) [QPH38244.1]
PL38 (1): IZT61_03440 [QPH40346.1]
CE4 (2): IZT61_01235 [QPH39941.1]; IZT61_18660 [QPH39058.1]
CE8 (2): IZT61_14235 [QPH38247.1]; IZT61_14175 [QPH38235.1]
CE9 (1): IZT61_15125 (NagA) [QPH38408.1]
CE11 (1): IZT61_12865 [QPH37991.1]
CE12 (2): IZT61_14180 [QPH38236.1]; IZT61_14245 [QPH38249.1]
CE14 (1): IZT61_21740 (Bshb1) [QPH39627.1]
CE15 (1): IZT61_02120 [QPH40105.1]
CE19 (1): IZT61_02790 [QPH40225.1]
CE20 (3): IZT61_02675 [QPH40204.1]; IZT61_02815 [QPH41761.1]; IZT61_04585 [QPH40561.1]
CBM6 (1): IZT61_05470 [QPH40719.1]
CBM13 (1): IZT61_17460 [QPH41916.1]
CBM32 (2): IZT61_10000 [QPH41559.1]; IZT61_06630 [QPH40934.1]
CBM48+GH13 (5): IZT61_03750 (GlgX) [QPH40406.1]; IZT61_02520 (TreZ) [QPH40174.1]; IZT61_07505 (GlgB) [QPH41098.1]; IZT61_01665 (TreZ) [QPH40021.1]; IZT61_09890 [QPH41538.1]
CBM50+CBM50+CBM50+CBM50+CBM50 (1): IZT61_02455 [QPH40162.1]
CBM66 (1): IZT61_00110 [QPH39723.1]
CBM103+CBM102 (1): IZT61_15525 [QPH38485.1]
CBMnc+GH78 (1): IZT61_16780 [QPH38710.1]

The entry described above is Pedobacter endophyticus JBR3-12.